Propanoyl-CoA degradation in Tranquillimonas rosea

Class: Metabolic intermediate metabolism. Proteins placed by automatic annotation (unreviewed entries).

Sub-pathway: succinyl-CoA from propanoyl-CoA
Step 1 of 3: propionyl-CoA carboxylase (EC 6.4.1.3). Genes: SAMN04490244_108152 (A0A1H9VWL3)
  propanoyl-CoA + hydrogencarbonate + ATP = (S)-methylmalonyl-CoA + ADP + phosphate + H(+) [RHEA:23720]
